A KEGG organism pathway
Organism: Exiguobacterium profundum (Prokaryotes > Bacteria > Bacilli > Exiguobacterium)
The steps and any description are KEGG's general ones. This genome's genes are matched to them by orthology.

Reactions
- D-Glucose 1-phosphate => dTDP-glucose. dTTP + D-Glucose 1-phosphate <=> Diphosphate + dTDP-glucose (R02328, EC 2.7.7.24). Catalysed by glucose-1-phosphate thymidylyltransferase: rfbA (OE059_02815).
- dTDP-glucose => dTDP-4-oxo-6-deoxy-D-glucose. dTDP-glucose <=> dTDP-4-oxo-6-deoxy-D-glucose + H2O (R06513, EC 4.2.1.46). Catalysed by dTDP-glucose 4,6-dehydratase: rfbB (OE059_02820).

The pathway described above: Acarbose and validamycin biosynthesis - Exiguobacterium profundum
KEGG pathway epf00525
Class: Metabolism > Biosynthesis of other secondary metabolites
